# Nutrient uptake > nitrogen assimilation > nitrate uptake system

Organism: Trifolium pratense
Source: MapMan bin assignment (PLAZA 5.0)

Nutrient uptake > nitrogen assimilation > nitrate uptake system > nitrate transceptor (NRT1.1) (1):
- TPR.G25881

Nutrient uptake > nitrogen assimilation > nitrate uptake system > signalling factor (NRG2) (2):
TPR.G14111 TPR.G33133

Nutrient uptake > nitrogen assimilation > nitrate uptake system > transcriptional repressor (NIGT) (2):
- TPR.G18700
- TPR.G38347

Nutrient uptake > nitrogen assimilation > nitrate uptake system > nitrate-CPK-NLP signalling network (3):
- TPR.G26977
- TPR.G38370
- TPR.G8150

Nutrient uptake > nitrogen assimilation > nitrate uptake system > nitrate transporter (NRT2) (3):
TPR.G39374, TPR.G24795, TPR.G1083

Nutrient uptake > nitrogen assimilation > nitrate uptake system > regulatory factor (NRT3) (1):
TPR.G37580

Identifier: 25.1.2
Parent bin: Nutrient uptake > nitrogen assimilation
Child terms with annotated genes: Nutrient uptake > nitrogen assimilation > nitrate uptake system > nitrate transceptor (NRT1.1) (1); Nutrient uptake > nitrogen assimilation > nitrate uptake system > signalling factor (NRG2) (2); Nutrient uptake > nitrogen assimilation > nitrate uptake system > transcriptional repressor (NIGT) (2); Nutrient uptake > nitrogen assimilation > nitrate uptake system > nitrate-CPK-NLP signalling network (3); Nutrient uptake > nitrogen assimilation > nitrate uptake system > nitrate transporter (NRT2) (3); Nutrient uptake > nitrogen assimilation > nitrate uptake system > regulatory factor (NRT3) (1)
